C5-Branched dibasic acid metabolism - Candidatus Nitrospira neomarina
KEGG pathway nneo00660
Organism: Candidatus Nitrospira neomarina (Prokaryotes > Bacteria > Nitrospirota > Nitrospira)
Projected from a reference pathway through KEGG orthologs, so not all of it need apply to this organism.
Only part of this genome's gene assignments is listed here.
Class: Metabolism > Carbohydrate metabolism

## Isoleucine biosynthesis, pyruvate => 2-oxobutanoate (module M00535, partly present)
(1) Pyruvate => (R)-2-Methylmalate. Reaction R07399.
(2) (R)-2-Methylmalate <=> 2-Methylmaleate. (R)-2-Methylmalate <=> 2-Methylmaleate + H2O (R03896, EC 4.2.1.35). Catalysed by 3-isopropylmalate/(R)-2-methylmalate dehydratase large subunit: leuC (PQG83_16150); 3-isopropylmalate/(R)-2-methylmalate dehydratase small subunit: leuD (PQG83_16155).
(3) 2-Methylmaleate <=> D-erythro-3-Methylmalate. 2-Methylmaleate + H2O <=> D-erythro-3-Methylmalate (R03898, EC 4.2.1.35). Catalysed by 3-isopropylmalate/(R)-2-methylmalate dehydratase large subunit: leuC; 3-isopropylmalate/(R)-2-methylmalate dehydratase small subunit: leuD.
(4) D-erythro-3-Methylmalate <=> 2-Oxobutanoate. 2-Oxobutanoate + CO2 + NADH + H+ <=> D-erythro-3-Methylmalate + NAD+ (R00994, EC 1.1.1.85). Catalysed by 3-isopropylmalate dehydrogenase: leuB (PQG83_20165).

## Further reactions
Pyruvate => (S)-2-Acetolactate. (S)-2-Acetolactate + CO2 <=> 2 Pyruvate (R00226, EC 2.2.1.6). Catalysed by acetolactate synthase I/II/III large subunit: PQG83_04000, ilvB (PQG83_20135); acetolactate synthase I/III small subunit: ilvN (PQG83_20140).
Itaconate <=> Itaconyl-CoA. ATP + Itaconate + CoA <=> ADP + Orthophosphate + Itaconyl-CoA (R02404, EC 6.2.1.5). Catalysed by succinyl-CoA synthetase alpha subunit: sucD (PQG83_13690); succinyl-CoA synthetase beta subunit: sucC (PQG83_13695).
